A KEGG organism pathway
Organism: Ilumatobacter coccineus (Prokaryotes > Bacteria > Actinomycetota > Ilumatobacter)
Projected from a reference pathway through KEGG orthologs, so not all of it need apply to this organism.
Only part of this genome's gene assignments is listed here.

Reactions:
* 1,2-Dichloroethane => 2-Chloroethanol. 1,2-Dichloroethane + H2O <=> 2-Chloroethanol + Hydrochloric acid (R05284, EC 3.8.1.5). Catalysed by haloalkane dehalogenase: dhaA (YM304_07150), dhmA (YM304_31380).
* trans-1,3-Dichloropropene => trans-3-Chloro-2-propene-1-ol. trans-1,3-Dichloropropene + H2O <=> trans-3-Chloro-2-propene-1-ol + Hydrochloric acid (R05367, EC 3.8.1.5). Catalysed by haloalkane dehalogenase: dhaA, dhmA.
* cis-1,3-Dichloropropene => cis-3-Chloro-2-propene-1-ol. cis-1,3-Dichloropropene + H2O <=> cis-3-Chloro-2-propene-1-ol + Hydrochloric acid (R05368, EC 3.8.1.5). Catalysed by haloalkane dehalogenase: dhaA, dhmA.

Name of this pathway: Chloroalkane and chloroalkene degradation - Ilumatobacter coccineus
KEGG pathway aym00625
Class: Metabolism > Xenobiotics biodegradation and metabolism
